Tetrahydrofolate interconversion in Pseudorhodobacter antarcticus

Class: One-carbon metabolism. Proteins placed by automatic annotation (unreviewed entries).

Member: glycine hydroxymethyltransferase (EC 2.1.2.1); D-alanine 2-hydroxymethyltransferase (EC 2.1.2.7). Genes: glyA (SAMN05216227_100930, A0A1H8ELA3)
  (6R)-5,10-methylene-5,6,7,8-tetrahydrofolate + glycine + H2O = (6S)-5,6,7,8-tetrahydrofolate + L-serine [RHEA:15481]
  (6R)-5,10-methylene-5,6,7,8-tetrahydrofolate + D-alanine + H2O = 2-methylserine + (6S)-5,6,7,8-tetrahydrofolate [RHEA:10064]
Member: methylenetetrahydrofolate reductase (NADH) (EC 1.5.1.54); methylenetetrahydrofolate reductase [NAD(P)H] (EC 1.5.1.20). Genes: SAMN05216227_1005120 (A0A1H8CSJ2)
  (6S)-5-methyl-5,6,7,8-tetrahydrofolate + NAD(+) = (6R)-5,10-methylene-5,6,7,8-tetrahydrofolate + NADH + H(+) [RHEA:19821]
Member: methylenetetrahydrofolate dehydrogenase (NADP(+)) (EC 1.5.1.5); methenyltetrahydrofolate cyclohydrolase (EC 3.5.4.9). Genes: folD (SAMN05216227_101851, A0A1H8HXZ8)
  (6R)-5,10-methylene-5,6,7,8-tetrahydrofolate + NADP(+) = (6R)-5,10-methenyltetrahydrofolate + NADPH [RHEA:22812]
  (6R)-5,10-methenyltetrahydrofolate + H2O = (6R)-10-formyltetrahydrofolate + H(+) [RHEA:23700]
